MapMan bin: RNA processing > ribonuclease activities > RNA-dependent RNase P complex > component RPP29/POP4
Species: Coffea canephora
Database: MapMan bin assignment (PLAZA 5.0)
Identifier: 16.6.3.4
Parent bin: RNA processing > ribonuclease activities > RNA-dependent RNase P complex

Genes assigned to this bin (1):
- Cc11_g02990
